A KEGG organism pathway
Organism: Bacteriovorax stolpii (Prokaryotes > Bacteria > Bdellovibrionota > Bacteriovorax)
Genes are placed on KEGG's reference pathway by orthology. The organism may not use every step.

Genes
C0V70_03540: DNA mismatch repair protein MutS [K03555]
C0V70_00575: hypothetical protein [K07456]
C0V70_14590: hypothetical protein [K03572]
C0V70_01035: ATP-dependent DNA helicase PcrA [K03657; EC 5.6.2.4]
C0V70_08295: ATP-dependent DNA helicase Rep [K03657; EC 5.6.2.4]
xseA (C0V70_14455): exodeoxyribonuclease VII large subunit [K03601; EC 3.1.11.6]
C0V70_18310: exodeoxyribonuclease VII small subunit [K03602; EC 3.1.11.6]
recJ (C0V70_03295): single-stranded-DNA-specific exonuclease RecJ [K07462; EC 3.1.-.-]
C0V70_02575: single-stranded DNA-binding protein [K03111]
C0V70_05760: hypothetical protein [K03111]
C0V70_07005: DNA polymerase III subunit alpha [K02337; EC 2.7.7.7]
dnaN (C0V70_00010): DNA polymerase III subunit beta [K02338; EC 2.7.7.7]
dnaX (C0V70_00310): DNA polymerase III, subunit gamma and tau [K02343; EC 2.7.7.7]
C0V70_13410: hypothetical protein [K02342; EC 2.7.7.7]
C0V70_14445: hypothetical protein [K02342; EC 2.7.7.7]
C0V70_18815: hypothetical protein [K01972; EC 6.5.1.2]

This pathway is Mismatch repair - Bacteriovorax stolpii.
KEGG pathway bsto03430
Class: Genetic Information Processing > Replication and repair
